Pyridoxal 5'-phosphate salvage in Vespula pensylvanica

Class: Cofactor metabolism. Proteins placed by automatic annotation (unreviewed entries).

Sub-pathway: pyridoxal 5'-phosphate from pyridoxal
Step 1 of 1: pyridoxal kinase (EC 2.7.1.35). Genes: H0235_006702 (A0A834UAW2)
  pyridoxal + ATP = pyridoxal 5'-phosphate + ADP + H(+) [RHEA:10224]
  pyridoxine + ATP = pyridoxine 5'-phosphate + ADP + H(+) [RHEA:25108]
  pyridoxamine + ATP = pyridoxamine 5'-phosphate + ADP + H(+) [RHEA:25104]

Not placed at a step:
Other members. Genes: H0235_017060 (A0A834JUL6), H0235_014913 (A0A834KG62)
